FMN biosynthesis in Corynebacterium appendicis CIP 107643

Class: Cofactor biosynthesis. Proteins placed by automatic annotation (unreviewed entries).

Sub-pathway: FMN from riboflavin (ATP route)
Step 1 of 1: riboflavin kinase (EC 2.7.1.26); FAD synthase (EC 2.7.7.2). Genes: SAMN05444817_103216 (A0A1N7J2T4)
  riboflavin + ATP = FMN + ADP + H(+) [RHEA:14357]
  FMN + ATP + H(+) = FAD + diphosphate [RHEA:17237]
